Phytohormone action > abscisic acid > biosynthesis > xanthoxin oxidase molybdopterin sulfurase (ABA3)
Hordeum vulgare, MapMan bin assignment (PLAZA 5.0)

Identifier: 11.1.1.6
Parent bin: Phytohormone action > abscisic acid > biosynthesis

Genes assigned to this bin (1):
- Horvu_MOREX_7H01G640200
